Methionine biosynthesis in Couchioplanes caeruleus TL65

Genome GCF_023499255.1 (Actinomycetota); 7 of 10 orthologous groups present.

- ThrA, Homoserine dehydrogenase (COG0460; EC 1.1.1.3): COUCH_RS07035 (WP_249611282.1, 437 aa)
  (1) L-homoserine + NAD(+) = L-aspartate 4-semialdehyde + NADH + H(+). (2) L-homoserine + NADP(+) = L-aspartate 4-semialdehyde + NADPH + H(+)
- MetA, Homoserine O-succinyltransferase (COG1897; EC 2.3.1.46): COUCH_RS06460 (WP_249611183.1, 280 aa)
  L-homoserine + succinyl-CoA = O-succinyl-L-homoserine + CoA
- MetC, Cystathionine gamma-synthase (COG0626; EC 2.5.1.48): COUCH_RS07840 (WP_249613614.1, 367 aa), COUCH_RS34150 (WP_249609281.1, 383 aa)
  O-succinyl-L-homoserine + L-cysteine = L,L-cystathionine + succinate + H(+)
- MetE, Methionine synthase II (cobalamin-independent) (COG0620; EC 2.1.1.14): COUCH_RS07500 (WP_249611363.1, 332 aa), COUCH_RS26990 (WP_249608012.1, 373 aa)
  5-methyltetrahydropteroyltri-L-glutamate + L-homocysteine = tetrahydropteroyltri-L-glutamate + L-methionine
- MetH1, Methionine synthase I (cobalamin-dependent), methyltransferase domain (COG0646; EC 2.1.1.13): COUCH_RS21815 (WP_275979958.1, 1205 aa)
  (6S)-5-methyl-5,6,7,8-tetrahydrofolate + L-homocysteine = (6S)-5,6,7,8-tetrahydrofolate + L-methionine
- MetH2, Methionine synthase I, cobalamin-binding domain (COG1410; EC 2.1.1.13): COUCH_RS21815 (WP_275979958.1, 1205 aa)
  (6S)-5-methyl-5,6,7,8-tetrahydrofolate + L-homocysteine = (6S)-5,6,7,8-tetrahydrofolate + L-methionine
- MetK, S-adenosylmethionine synthetase (COG0192; EC 2.5.1.6): COUCH_RS13460 (WP_249612413.1, 396 aa), COUCH_RS16095 (WP_249612892.1, 395 aa)
  L-methionine + ATP + H2O = S-adenosyl-L-methionine + phosphate + diphosphate
Not found in this genome: MET2 (COG2021), MET17 (COG2873), MetK2 (COG1812)
